A KEGG organism pathway
Organism: Calothrix sp. NIES-2098 (Prokaryotes > Bacteria > Cyanobacteriota > Calothrix)
Projected from a reference pathway through KEGG orthologs, so not all of it need apply to this organism.

[Reaction sequence 1]
1. L-Serine <=> O-Acetyl-L-serine. L-Serine + Acetyl-CoA <=> O-Acetyl-L-serine + CoA (R00586, EC 2.3.1.30). Catalysed by serine O-acetyltransferase: NIES2098_35630, NIES2098_59330, NIES2098_05990.
2. O-Acetyl-L-serine + Hydrogen sulfide => L-Cysteine. O-Acetyl-L-serine + Hydrogen sulfide <=> L-Cysteine + Acetate (R00897, EC 2.5.1.47). Catalysed by cysteine synthase: NIES2098_14810, NIES2098_66880, NIES2098_69620, NIES2098_06010.

[Reaction sequence 2 (genes listed for only part of it)]
1. L-Aspartate => 4-Phospho-L-aspartate. ATP + L-Aspartate <=> ADP + 4-Phospho-L-aspartate (R00480, EC 2.7.2.4). Catalysed by aspartate kinase: NIES2098_10020.
2. 4-Phospho-L-aspartate => L-Aspartate 4-semialdehyde. L-Aspartate 4-semialdehyde + Orthophosphate + NADP+ <=> 4-Phospho-L-aspartate + NADPH + H+ (R02291, EC 1.2.1.11). Catalysed by aspartate-semialdehyde dehydrogenase: NIES2098_58740.
3. L-Aspartate 4-semialdehyde <=> L-Homoserine. L-Homoserine + NAD+ <=> L-Aspartate 4-semialdehyde + NADH + H+ (R01773, EC 1.1.1.3). Catalysed by homoserine dehydrogenase: NIES2098_36530. Alternatively: L-Homoserine + NADP+ <=> L-Aspartate 4-semialdehyde + NADPH + H+ (R01775, EC 1.1.1.3). Catalysed by homoserine dehydrogenase: NIES2098_36530.
4. L-Homoserine <=> O-Succinyl-L-homoserine. Succinyl-CoA + L-Homoserine <=> CoA + O-Succinyl-L-homoserine (R01777, EC 2.3.1.46). Catalysed by homoserine O-acetyltransferase/O-succinyltransferase: NIES2098_19860.
5. O-Succinyl-L-homoserine => L-Cystathionine. Reaction R03260. No gene is listed for this step.
6. From the product of step 3: L-Homoserine => O-Phospho-L-homoserine. ATP + L-Homoserine <=> ADP + O-Phospho-L-homoserine (R01771, EC 2.7.1.39). Catalysed by homoserine kinase: NIES2098_65020.
7. O-Phospho-L-homoserine => L-Cystathionine. Reaction R13363. No gene is listed for this step.
8. L-Cystathionine => L-Homocysteine. Reaction R01286. No gene is listed for this step.
9. L-Homocysteine => L-Methionine. 5-Methyltetrahydrofolate + L-Homocysteine <=> Tetrahydrofolate + L-Methionine (R00946, EC 2.1.1.13). Catalysed by 5-methyltetrahydrofolate--homocysteine methyltransferase: NIES2098_54430.

[Reaction sequence 3 (genes listed for only part of it)]
1. L-Methionine => S-Adenosyl-L-methionine. Orthophosphate + Diphosphate + S-Adenosyl-L-methionine <=> ATP + L-Methionine + H2O (R00177, EC 2.5.1.6). Catalysed by S-adenosylmethionine synthetase: NIES2098_36490, NIES2098_45650.
2. S-Adenosyl-L-methionine => S-Adenosyl-L-homocysteine. S-Adenosyl-L-methionine + DNA cytosine <=> S-Adenosyl-L-homocysteine + 5-Methylcytosine in DNA (R04858, EC 2.1.1.37). Catalysed by DNA (cytosine-5)-methyltransferase 1: NIES2098_20850, NIES2098_04510.
3. S-Adenosyl-L-homocysteine => L-Homocysteine. S-Adenosyl-L-homocysteine + H2O <=> Adenosine + L-Homocysteine (R00192, EC 3.13.2.1). Catalysed by adenosylhomocysteinase: NIES2098_39030.
4. L-Serine + L-Homocysteine => L-Cystathionine. Reaction R01290. No gene is listed for this step.

[Further reactions]
  S-Adenosyl-L-methionine => S-Adenosylmethioninamine. S-Adenosyl-L-methionine + H+ <=> S-Adenosylmethioninamine + CO2 (R00178, EC 4.1.1.50). Catalysed by S-adenosylmethionine decarboxylase: NIES2098_02860.
  5'-Methylthioadenosine => S-Methyl-5-thio-D-ribose 1-phosphate. 5'-Methylthioadenosine + Orthophosphate <=> Adenine + S-Methyl-5-thio-D-ribose 1-phosphate (R01402, EC 2.4.2.28). Catalysed by 5'-methylthioadenosine phosphorylase: NIES2098_43170; purine-nucleoside/S-methyl-5'-thioadenosine phosphorylase / adenosine deaminase: NIES2098_56770.
  S-Methyl-5-thio-D-ribose 1-phosphate <=> S-Methyl-5-thio-D-ribulose 1-phosphate (R04420, EC 5.3.1.23). Catalysed by methylthioribose-1-phosphate isomerase: NIES2098_36560.
  2-Hydroxy-3-keto-5-methylthiopentenyl-1-phosphate => 1,2-Dihydroxy-5-(methylthio)pent-1-en-3-one. 2-Hydroxy-3-keto-5-methylthiopentenyl-1-phosphate + H2O <=> 1,2-Dihydroxy-5-(methylthio)pent-1-en-3-one + Orthophosphate (R07394, EC 3.1.3.87). Catalysed by 2-hydroxy-3-keto-5-methylthiopentenyl-1-phosphate phosphatase: NIES2098_49810.
  1,2-Dihydroxy-5-(methylthio)pent-1-en-3-one => 4-Methylthio-2-oxobutanoic acid. 1,2-Dihydroxy-5-(methylthio)pent-1-en-3-one + Oxygen <=> 4-Methylthio-2-oxobutanoic acid + Formate (R07364, EC 1.13.11.54). Catalysed by 1,2-dihydroxy-3-keto-5-methylthiopentene dioxygenase: NIES2098_28240, NIES2098_49800.
  1,2-Dihydroxy-5-(methylthio)pent-1-en-3-one => 3-(Methylthio)propanoate. 1,2-Dihydroxy-5-(methylthio)pent-1-en-3-one + Oxygen <=> 3-(Methylthio)propanoate + Formate + CO (R07363, EC 1.13.11.53). Catalysed by 1,2-dihydroxy-3-keto-5-methylthiopentene dioxygenase: NIES2098_28240, NIES2098_49800.
  L-Aspartate 4-semialdehyde => L-Homocysteine. Hydrogen sulfide + L-Aspartate 4-semialdehyde + 2 Reduced ferredoxin + 2 H+ <=> L-Homocysteine + H2O + 2 Oxidized ferredoxin (R12505, EC 2.8.1.16). Catalysed by L-aspartate semialdehyde sulfurtransferase: NIES2098_63950; L-aspartate semialdehyde sulfurtransferase ferredoxin: NIES2098_20800.
  L-Homoserine => O-Acetyl-L-homoserine. Acetyl-CoA + L-Homoserine <=> CoA + O-Acetyl-L-homoserine (R01776, EC 2.3.1.31). Catalysed by homoserine O-acetyltransferase/O-succinyltransferase: NIES2098_19860.
  gamma-L-Glutamyl-L-2-aminobutyrate => Ophthalmate. ATP + gamma-L-Glutamyl-L-2-aminobutyrate + Glycine <=> ADP + Orthophosphate + Ophthalmate (R10994, EC 6.3.2.3). Catalysed by glutathione synthase: NIES2098_50320.
  3-Sulfino-L-alanine => 3-Sulfinylpyruvate. 3-Sulfino-L-alanine + 2-Oxoglutarate <=> 3-Sulfinylpyruvate + L-Glutamate (R02619, EC 2.6.1.1). Catalysed by aspartate aminotransferase: NIES2098_16040.
  Mercaptopyruvate => 3-Mercaptolactate. 3-Mercaptolactate + NAD+ <=> Mercaptopyruvate + NADH + H+ (R03104, EC 1.1.1.27). Catalysed by L-lactate dehydrogenase: NIES2098_31080.
  Mercaptopyruvate => Pyruvate. Mercaptopyruvate + Thioredoxin <=> Hydrogen sulfide + Pyruvate + Thioredoxin disulfide (R03105, EC 2.8.1.2). Catalysed by thiosulfate/3-mercaptopyruvate sulfurtransferase: NIES2098_45880, NIES2098_51140, NIES2098_08620.
  L-Cysteine <=> Mercaptopyruvate. L-Cysteine + 2-Oxoglutarate <=> Mercaptopyruvate + Glutamate (R00896, EC 2.6.1.1). Catalysed by aspartate aminotransferase: NIES2098_16040.
  L-Cysteate <=> 3-Sulfopyruvate. L-Cysteate + 2-Oxoglutarate <=> 3-Sulfopyruvate + L-Glutamate (R02433, EC 2.6.1.1). Catalysed by aspartate aminotransferase: NIES2098_16040.
  O-Phospho-L-serine <=> 3-Phosphonooxypyruvate. O-Phospho-L-serine + 2-Oxoglutarate <=> 3-Phosphonooxypyruvate + L-Glutamate (R04173, EC 2.6.1.52). Catalysed by phosphoserine aminotransferase: NIES2098_25200.
  3-Phosphonooxypyruvate <=> 3-Phospho-D-glycerate. 3-Phospho-D-glycerate + NAD+ <=> 3-Phosphonooxypyruvate + NADH + H+ (R01513, EC 1.1.1.95). Catalysed by D-3-phosphoglycerate dehydrogenase / 2-oxoglutarate reductase: NIES2098_63510.
  O-Phospho-L-serine => L-Cysteine. O-Phospho-L-serine + Hydrogen sulfide <=> L-Cysteine + Orthophosphate (R07274, EC 2.5.1.47). Catalysed by cysteine synthase: NIES2098_14810, NIES2098_66880, NIES2098_69620, NIES2098_06010.
  1-Aminocyclopropane-1-carboxylate => 2-Oxobutanoate. 1-Aminocyclopropane-1-carboxylate + H2O <=> 2-Oxobutanoate + Ammonia (R00997, EC 3.5.99.7). Catalysed by 1-aminocyclopropane-1-carboxylate deaminase: NIES2098_45930.
  L-Methionine S-oxide => L-Methionine. L-Methionine + Thioredoxin disulfide + H2O <=> L-Methionine S-oxide + Thioredoxin (R02025, EC 1.8.4.14). Catalysed by L-methionine (R)-S-oxide reductase: msrC (NIES2098_13910).
  (2R)-3-Sulfolactate <=> 3-Sulfopyruvate. (2R)-3-Sulfolactate + NAD+ <=> 3-Sulfopyruvate + NADH + H+ (R07136, EC 1.1.1.37). Catalysed by malate dehydrogenase: NIES2098_61410.

This pathway is Cysteine and methionine metabolism - Calothrix sp. NIES-2098.
KEGG pathway caln00270
Class: Metabolism > Amino acid metabolism

[Modules complete in this genome]
  Cysteine biosynthesis, serine => cysteine (M00021)
